Thiamine diphosphate biosynthesis in Vibrio cincinnatiensis DSM 19608

Class: Cofactor biosynthesis. Proteins placed by automatic annotation (unreviewed entries).

Sub-pathway: thiamine phosphate from 4-amino-2-methyl-5-diphosphomethylpyrimidine and 4-methyl-5-(2-phosphoethyl)-thiazole
Step 1 of 1: thiamine phosphate synthase (EC 2.5.1.3). Genes: thiE (SAMN02745782_02471, A0A1T4R7W9)
  2-[(2R,5Z)-2-carboxy-4-methylthiazol-5(2H)-ylidene]ethyl phosphate + 4-amino-2-methyl-5-(diphosphooxymethyl)pyrimidine + 2 H(+) = thiamine phosphate + CO2 + diphosphate [RHEA:47844]
  4-methyl-5-(2-phosphooxyethyl)-thiazole + 4-amino-2-methyl-5-(diphosphooxymethyl)pyrimidine + H(+) = thiamine phosphate + diphosphate [RHEA:22328]
  2-(2-carboxy-4-methylthiazol-5-yl)ethyl phosphate + 4-amino-2-methyl-5-(diphosphooxymethyl)pyrimidine + 2 H(+) = thiamine phosphate + CO2 + diphosphate [RHEA:47848]

Sub-pathway: thiamine diphosphate from thiamine phosphate
Step 1 of 1: thiamine-phosphate kinase (EC 2.7.4.16). Genes: thiL (SAMN02745782_01103, A0A1T4MQ93)
  thiamine phosphate + ATP = thiamine diphosphate + ADP [RHEA:15913]

Not placed at a step:
Member: tRNA uracil 4-sulfurtransferase (EC 2.8.1.4). Genes: thiI (SAMN02745782_02871, A0A1T4RXE2)
  [ThiI sulfur-carrier protein]-S-sulfanyl-L-cysteine + a uridine in tRNA + 2 reduced [2Fe-2S]-[ferredoxin] + ATP + H(+) = [ThiI sulfur-carrier protein]-L-cysteine + a 4-thiouridine in tRNA + 2 oxidized [2Fe-2S]-[ferredoxin] + AMP + diphosphate [RHEA:24176]
  [ThiS sulfur-carrier protein]-C-terminal Gly-Gly-AMP + S-sulfanyl-L-cysteinyl-[cysteine desulfurase] + AH2 = [ThiS sulfur-carrier protein]-C-terminal-Gly-aminoethanethioate + L-cysteinyl-[cysteine desulfurase] + A + AMP + 2 H(+) [RHEA:43340]
Member: phosphomethylpyrimidine synthase (EC 4.1.99.17). Genes: thiC (SAMN02745782_02472, A0A1T4R7D5)
  5-amino-1-(5-phospho-beta-D-ribosyl)imidazole + S-adenosyl-L-methionine = 4-amino-2-methyl-5-(phosphooxymethyl)pyrimidine + CO + 5'-deoxyadenosine + formate + L-methionine + 3 H(+) [RHEA:24840]
Member: thiazole synthase (EC 2.8.1.10). Genes: thiG (SAMN02745782_02468, A0A1T4R6R9)
  [ThiS sulfur-carrier protein]-C-terminal-Gly-aminoethanethioate + 2-iminoacetate + 1-deoxy-D-xylulose 5-phosphate = [ThiS sulfur-carrier protein]-C-terminal Gly-Gly + 2-[(2R,5Z)-2-carboxy-4-methylthiazol-5(2H)-ylidene]ethyl phosphate + 2 H2O + H(+) [RHEA:26297]
Other members. Genes: SAMN02745782_00452 (A0A1T4L2R0)
